NAD(+) biosynthesis in Marinospirillum celere

Class: Cofactor biosynthesis. Proteins placed by automatic annotation (unreviewed entries).

Sub-pathway: iminoaspartate from L-aspartate (oxidase route)
Step 1 of 1: L-aspartate oxidase (EC 1.4.3.16). Genes: SAMN05660443_1199 (A0A1I1FTH5)
  L-aspartate + O2 = iminosuccinate + H2O2 [RHEA:25876]

Sub-pathway: nicotinate D-ribonucleotide from quinolinate
Step 1 of 1: nicotinate-nucleotide diphosphorylase (carboxylating) (EC 2.4.2.19). Genes: SAMN05660443_1686 (A0A1I1GWZ2)
  nicotinate beta-D-ribonucleotide + CO2 + diphosphate = quinolinate + 5-phospho-alpha-D-ribose 1-diphosphate + 2 H(+) [RHEA:12733]

Sub-pathway: deamido-NAD(+) from nicotinate D-ribonucleotide
Step 1 of 1: nicotinate-nucleotide adenylyltransferase (EC 2.7.7.18). Genes: nadD (SAMN05660443_1223, A0A1I1FVN6)
  nicotinate beta-D-ribonucleotide + ATP + H(+) = deamido-NAD(+) + diphosphate [RHEA:22860]

Sub-pathway: NAD(+) from deamido-NAD(+) (L-Gln route)
Step 1 of 1: NAD(+) synthase (glutamine-hydrolyzing) (EC 6.3.5.1). Genes: nadE (SAMN05660443_2892, A0A1I1JS27)
  deamido-NAD(+) + L-glutamine + ATP + H2O = L-glutamate + AMP + diphosphate + NAD(+) + H(+) [RHEA:24384]

Not placed at a step:
Other members. Genes: SAMN05660443_2523 (A0A1I1J274)
